Target: Zfp180
Organism: Rattus norvegicus (translated from human by orthology)
Identifier: A6J8W2

Regulation collected from pathway and interaction resources:
A6J4J4 acts on Zfp180 [SPIKE; PMID 17525332]
Foxp3 regulates transcription of Zfp180 [HTRIdb; PMID 20554955]